Organism: Leptobrachium leishanense. Proteins placed by automatic annotation (unreviewed entries).

Member: carnitine O-palmitoyltransferase (EC 2.3.1.21). Genes: CPT1B (A0A8C5MVR1), ENSLLEG00000015796.1 (A0A8C5PMQ6), CPT1A (A0A8C5QCR5)
  (R)-carnitine + hexadecanoyl-CoA = O-hexadecanoyl-(R)-carnitine + CoA [RHEA:12661]
Member: carnitine O-palmitoyltransferase (EC 2.3.1.21); carnitine O-octanoyltransferase (EC 2.3.1.137). Genes: CPT2 (A0A8C5W636)
  (R)-carnitine + hexadecanoyl-CoA = O-hexadecanoyl-(R)-carnitine + CoA [RHEA:12661]
  octanoyl-CoA + (R)-carnitine = O-octanoyl-(R)-carnitine + CoA [RHEA:17177]
  4,8-dimethylnonanoyl-CoA + (R)-carnitine = O-4,8-dimethylnonanoyl-(R)-carnitine + CoA [RHEA:44860]
  (R)-carnitine + (9Z)-octadecenoyl-CoA = O-(9Z)-octadecenoyl-(R)-carnitine + CoA [RHEA:44856]
  tetradecanoyl-CoA + (R)-carnitine = O-tetradecanoyl-(R)-carnitine + CoA [RHEA:44832]
  eicosanoyl-CoA + (R)-carnitine = O-eicosanoyl-(R)-carnitine + CoA [RHEA:44844]
  (9Z)-tetradecenoyl-CoA + (R)-carnitine = O-(9Z)-tetradecenoyl-(R)-carnitine + CoA [RHEA:44848]
  (5Z)-tetradecenoyl-CoA + (R)-carnitine = O-(5Z)-tetradecenoyl-(R)-carnitine + CoA [RHEA:44852]
  decanoyl-CoA + (R)-carnitine = O-decanoyl-(R)-carnitine + CoA [RHEA:44828]
  (R)-carnitine + octadecanoyl-CoA = O-octadecanoyl-(R)-carnitine + CoA [RHEA:44840]
  dodecanoyl-CoA + (R)-carnitine = O-dodecanoyl-R-carnitine + CoA [RHEA:40279]
Member: enoyl-CoA hydratase (EC 4.2.1.17); long-chain-3-hydroxyacyl-CoA dehydrogenase (EC 1.1.1.211). Genes: HADHA (A0A8C5MA11)
  a (3S)-3-hydroxyacyl-CoA = a (2E)-enoyl-CoA + H2O [RHEA:16105]
  a 4-saturated-(3S)-3-hydroxyacyl-CoA = a (3E)-enoyl-CoA + H2O [RHEA:20724]
  (3S)-hydroxyhexadecanoyl-CoA + NAD(+) = 3-oxohexadecanoyl-CoA + NADH + H(+) [RHEA:31159]
  (3S)-hydroxydecanoyl-CoA + NAD(+) = 3-oxodecanoyl-CoA + NADH + H(+) [RHEA:31187]
  (3S)-hydroxyhexadecanoyl-CoA = (2E)-hexadecenoyl-CoA + H2O [RHEA:31163]
  (3S)-hydroxyoctanoyl-CoA + NAD(+) = 3-oxooctanoyl-CoA + NADH + H(+) [RHEA:31195]
  (3S)-3-hydroxydodecanoyl-CoA = (2E)-dodecenoyl-CoA + H2O [RHEA:31075]
  (3S)-hydroxyoctanoyl-CoA = (2E)-octenoyl-CoA + H2O [RHEA:31199]
  (3S)-3-hydroxydodecanoyl-CoA + NAD(+) = 3-oxododecanoyl-CoA + NADH + H(+) [RHEA:31179]
  (3S)-hydroxytetradecanoyl-CoA + NAD(+) = 3-oxotetradecanoyl-CoA + NADH + H(+) [RHEA:31167]
  1'-[1,2-di-(9Z,12Z-octadecadienoyl)-sn-glycero-3-phospho]-3'-[1-(9Z,12Z-octadecadienoyl)-sn-glycero-3-phospho]-glycerol + (9Z)-octadecenoyl-CoA = 1'-[1,2-di-(9Z,12Z-octadecadienoyl)-sn-glycero-3-phospho]-3'-[1-(9Z,12Z-octadecadienoyl)-2-(9Z-octadecenoyl)-sn-glycero-3-phospho]-glycerol + CoA [RHEA:43676]
  1'-[1,2-di-(9Z,12Z-octadecadienoyl)-sn-glycero-3-phospho]-3'-[1-(9Z,12Z-octadecadienoyl)-sn-glycero-3-phospho]-glycerol + (9Z,12Z)-octadecadienoyl-CoA = 1',3'-bis-[1,2-di-(9Z,12Z-octadecadienoyl)-sn-glycero-3-phospho]-glycerol + CoA [RHEA:43672]
  a long-chain (3S)-3-hydroxy fatty acyl-CoA + NAD(+) = a long-chain 3-oxo-fatty acyl-CoA + NADH + H(+) [RHEA:52656]
  1'-[1,2-di-(9Z,12Z-octadecadienoyl)-sn-glycero-3-phospho]-3'-[1-(9Z,12Z-octadecadienoyl)-sn-glycero-3-phospho]-glycerol + hexadecanoyl-CoA = 1'-[1,2-di-(9Z,12Z-octadecadienoyl)-sn-glycero-3-phospho]-3'-[1-(9Z,12Z-octadecadienoyl)-2-hexadecanoyl-sn-glycero-3-phospho]-glycerol + CoA [RHEA:43680]
Member: carnitine O-octanoyltransferase (EC 2.3.1.137). Genes: CROT (A0A8C5QWS7)
  octanoyl-CoA + (R)-carnitine = O-octanoyl-(R)-carnitine + CoA [RHEA:17177]
  4,8-dimethylnonanoyl-CoA + (R)-carnitine = O-4,8-dimethylnonanoyl-(R)-carnitine + CoA [RHEA:44860]
Member: 3-hydroxyacyl-CoA dehydrogenase (EC 1.1.1.35); enoyl-CoA hydratase (EC 4.2.1.17); Delta(3)-Delta(2)-enoyl-CoA isomerase (EC 5.3.3.8). Genes: EHHADH (A0A8C5QNY5)
  a (3S)-3-hydroxyacyl-CoA + NAD(+) = a 3-oxoacyl-CoA + NADH + H(+) [RHEA:22432]
  a 4-saturated-(3S)-3-hydroxyacyl-CoA = a (3E)-enoyl-CoA + H2O [RHEA:20724]
  a (3E)-enoyl-CoA = a 4-saturated (2E)-enoyl-CoA [RHEA:45228]
  a (3Z)-enoyl-CoA = a 4-saturated (2E)-enoyl-CoA [RHEA:45900]
  (3S)-hydroxyhexadecanoyl-CoA + NAD(+) = 3-oxohexadecanoyl-CoA + NADH + H(+) [RHEA:31159]
  (3S)-hydroxyhexanoyl-CoA = (2E)-hexenoyl-CoA + H2O [RHEA:30547]
  (3S)-hydroxydecanoyl-CoA = (2E)-decenoyl-CoA + H2O [RHEA:31191]
  (3S)-hydroxydecanoyl-CoA + NAD(+) = 3-oxodecanoyl-CoA + NADH + H(+) [RHEA:31187]
  (3E)-decenoyl-CoA = (2E)-decenoyl-CoA [RHEA:45752]
  (3E)-hexenoyl-CoA = (2E)-hexenoyl-CoA [RHEA:45736]
  (3S)-hydroxyhexadecanoyl-CoA = (2E)-hexadecenoyl-CoA + H2O [RHEA:31163]
  (3Z)-hexenoyl-CoA = (2E)-hexenoyl-CoA [RHEA:45748]
  (3E,5Z)-octadienoyl-CoA = (2E,5Z)-octadienoyl-CoA [RHEA:49932]
  (3E,5Z)-tetradecadienoyl-CoA = (2E,5Z)-tetradecadienoyl-CoA [RHEA:47464]
  (2S,3S)-3-hydroxy-2-methylbutanoyl-CoA = (2E)-2-methylbut-2-enoyl-CoA + H2O [RHEA:31119]
  (2E)-hexadecenedioyl-CoA + H2O = (3S)-hydroxyhexadecanedioyl-CoA [RHEA:40259]
  (3S)-hydroxyhexadecanedioyl-CoA + NAD(+) = 3-oxohexadecanedioyl-CoA + NADH + H(+) [RHEA:40267]
Member. Genes: ENSLLEG00000018455.1 (A0A8C5PZK8)
  (3E,5Z,8Z,11Z,14Z)-eicosapentaenoyl-CoA = (2E,4E,8Z,11Z,14Z)-eicosapentaenoyl-CoA [RHEA:45224]
  (3E,5Z)-octadienoyl-CoA = (2E,4E)-octadienoyl-CoA [RHEA:45244]
Other members. Genes: HSD17B4 (A0A8C5MM59), ENSLLEG00000015796.1 (A0A8C5PLX2)

Pathway: fatty acid beta-oxidation (lipid metabolism) in Leptobrachium leishanense.
